Pathway: Caprolactam degradation - Micromonospora terminaliae
KEGG pathway mtem00930
Organism: Micromonospora terminaliae (Prokaryotes > Bacteria > Actinomycetota > Micromonospora)
Genes are placed on KEGG's reference pathway by orthology. The organism may not use every step.
Class: Metabolism > Xenobiotics biodegradation and metabolism

Reactions:
epsilon-Caprolactone => 6-Hydroxyhexanoic acid. epsilon-Caprolactone + H2O <=> 6-Hydroxyhexanoic acid (R03751, EC 3.1.1.17). Catalysed by gluconolactonase: GCE86_28335.
5-Carboxy-2-pentenoyl-CoA => (3S)-3-Hydroxyadipyl-CoA. 5-Carboxy-2-pentenoyl-CoA + H2O <=> (3S)-3-Hydroxyadipyl-CoA (R06942, EC 4.2.1.17). Catalysed by enoyl-CoA hydratase: GCE86_00405.
Cyclohexane => Cyclohexanol. Cyclohexane + Oxygen + NADH + H+ <=> Cyclohexanol + NAD+ + H2O (R06945, EC 1.14.15.3). Catalysed by alkane 1-monooxygenase: GCE86_02670.
